Organism: Paenibacillus rhizosphaerae. Proteins placed by automatic annotation (unreviewed entries).

Member: 3-hydroxyacyl-CoA dehydrogenase (EC 1.1.1.35). Genes: BK138_02640 (A0A1R1F0C5)
  a (3S)-3-hydroxyacyl-CoA + NAD(+) = a 3-oxoacyl-CoA + NADH + H(+) [RHEA:22432]

Pathway: fatty acid beta-oxidation (lipid metabolism) in Paenibacillus rhizosphaerae.
